# Aldosterone-regulated sodium reabsorption - Arvicanthis niloticus (African grass rat)
KEGG pathway anu04960
Organism: Arvicanthis niloticus (African grass rat) (Eukaryotes > Animals > Mammals > Rodents)
The steps and any description are KEGG's general ones. This genome's genes are matched to them by orthology.
Class: Organismal Systems > Excretory system

Interactions and regulation (reference wiring, genes placed by orthology)
* Key: -> activation, -| inhibition, => induced expression, =| repressed expression, --- binding, -+- dissociation, ..> indirect effect, -/- lost interaction, ... state change.
* Cortisol -> Nr3c2
* Nr3c2 => Scnn1a/Scnn1b/Scnn1g; Sgk1/117701891 [SGK1]/117717336 [SGK1]; Kras; Fxyd4/117701416 [FXYD4]/117701889 [FXYD4]; Atp1a3 group (Atp1a3, Atp1a1, Atp1b3, Atp1b4, Atp1b2, Atp1b1, Fxyd2, 117721387 [ATP1A], 117721554 [ATP1A])
* Sgk1/117701891 [SGK1]/117717336 [SGK1] -> Kcnj1
* Sgk1/117701891 [SGK1]/117717336 [SGK1] -| Nedd4l (phosphorylation)
* Nedd4l ubiquitinates Scnn1a/Scnn1b/Scnn1g
* Kras -> Pik3r3 group (Pik3r3, Pik3r2, Pik3r1, Pik3cb, Pik3ca, Pik3cd) (indirect effect)
* Pik3r3 group -> Phosphatidylinositol-3,4,5-trisphosphate
* Phosphatidylinositol-3,4,5-trisphosphate -> Pdpk1
* Pdpk1 -> Sgk1/117701891 [SGK1]/117717336 [SGK1] (phosphorylation)
* Aldosterone -> Nr3c2
* Sfn/117719779 [SFN]/117722519 [SFN] --- Nedd4l
* Ins/117723507 [INS] -> Insr
* Insr -> Irs1
* Irs1 -> Pik3r3 group
* Igf1 -> Insr

Genes
* Hsd11b2 (117723205): corticosteroid 11-beta-dehydrogenase isozyme 2 [K00071; EC 1.1.1.-]
* Pik3cb (117693421): phosphatidylinositol 4,5-bisphosphate 3-kinase catalytic subunit beta isoform [K00922; EC 2.7.1.153]
* Pik3ca (117706649): phosphatidylinositol 4,5-bisphosphate 3-kinase catalytic subunit alpha isoform [K00922; EC 2.7.1.153]
* Pik3cd (117708986): phosphatidylinositol 4,5-bisphosphate 3-kinase catalytic subunit delta isoform isoform X1 [K00922; EC 2.7.1.153]
* Fxyd2 (117699293): sodium/potassium-transporting ATPase subunit gamma isoform X1 [K01538]
* Fxyd2 (143439121): sodium/potassium-transporting ATPase subunit gamma isoform X1 [K01538]
* Atp1a3 (117707426): sodium/potassium-transporting ATPase subunit alpha-3 isoform X1 [K01539; EC 7.2.2.13]
* Atp1a1 (117707671): sodium/potassium-transporting ATPase subunit alpha-1 [K01539; EC 7.2.2.13]
* 117721387: sodium/potassium-transporting ATPase subunit alpha-2 [K01539; EC 7.2.2.13]
* 117721554: sodium/potassium-transporting ATPase subunit alpha-4 [K01539; EC 7.2.2.13]
* Atp1b3 (117693784): sodium/potassium-transporting ATPase subunit beta-3 [K01540]
* Atp1b4 (117694611): protein ATP1B4 isoform X1 [K01540]
* Atp1b2 (117710658): sodium/potassium-transporting ATPase subunit beta-2 isoform X1 [K01540]
* Atp1b1 (117716086): sodium/potassium-transporting ATPase subunit beta-1 [K01540]
* Pik3r3 (117708961): phosphatidylinositol 3-kinase regulatory subunit gamma isoform X1 [K02649]
* Pik3r2 (117721973): phosphatidylinositol 3-kinase regulatory subunit beta isoform X1 [K02649]
* Pik3r1 (117723761): phosphatidylinositol 3-kinase regulatory subunit alpha isoform X2 [K02649]
* Prkca (117709948): protein kinase C alpha type isoform X1 [K02677; EC 2.7.11.13]
* Mapk3 (117693439): mitogen-activated protein kinase 3 [K04371; EC 2.7.11.24]
* Mapk1 (117717711): mitogen-activated protein kinase 1 [K04371; EC 2.7.11.24]
* Ins (117722990): insulin [K04526]
* 117723507: insulin [K04526]
* Insr (117697878): insulin receptor isoform X1 [K04527; EC 2.7.10.1]
* Insr (143438176): insulin receptor isoform X1 [K04527; EC 2.7.10.1]
* Scnn1a (117714950): amiloride-sensitive sodium channel subunit alpha [K04824]
* Scnn1b (117721624): amiloride-sensitive sodium channel subunit beta [K04825]
* Scnn1g (117715889): amiloride-sensitive sodium channel subunit gamma [K04827]
* Kcnj1 (143438933): potassium inwardly-rectifying channel subfamily J member 1 [K04995]
* Igf1 (117696437): insulin-like growth factor I isoform X1 [K05459]
* Igf1 (143436043): insulin-like growth factor 1 [K05459]
* Pdpk1 (117710000): 3-phosphoinositide-dependent protein kinase 1 isoform X2 [K06276; EC 2.7.11.1]
* Sfn (117708321): 14-3-3 protein sigma [K06644]
* 117719779: 14-3-3 protein sigma-like [K06644]
* 117722519: 14-3-3 protein sigma-like [K06644]
* Kras (117714902): GTPase KRas isoform X1 [K07827]
* Nr3c2 (117723230): mineralocorticoid receptor isoform X2 [K08555]
* Sgk1 (117700994): serine/threonine-protein kinase Sgk1 isoform X1 [K13302; EC 2.7.11.1]
* 117701891: serine/threonine-protein kinase Sgk1 isoform X3 [K13302; EC 2.7.11.1]
* 117717336: serine/threonine-protein kinase Sgk1-like [K13302; EC 2.7.11.1]
* Sgk1 (143441046): serine/threonine-protein kinase Sgk1 isoform X1 [K13302; EC 2.7.11.1]
* Nedd4l (117719576): E3 ubiquitin-protein ligase NEDD4-like isoform X1 [K13305; EC 2.3.2.26]
* Nherf2 (117711620): Na(+)/H(+) exchange regulatory cofactor NHE-RF2 isoform X1 [K13358]
* 117701416: FXYD domain-containing ion transport regulator 4 [K13359]
* 117701889: FXYD domain-containing ion transport regulator 4-like [K13359]
* Fxyd4 (117715187): FXYD domain-containing ion transport regulator 4 [K13359]
* Irs1 (117722352): insulin receptor substrate 1 [K16172]
* Prkcb (117717067): protein kinase C beta type isoform X1 [K19662; EC 2.7.11.13]
* Prkcg (117701003): protein kinase C gamma type isoform X1 [K19663; EC 2.7.11.13]
* Prkcg (143440904): protein kinase C gamma type [K19663; EC 2.7.11.13]
